Organism: Sulfobacillus acidophilus DSM 10332. Proteins placed by automatic annotation (unreviewed entries).

Sub-pathway: L-alanine and anthranilate from L-kynurenine
Step 1 of 1: kynureninase (EC 3.7.1.3). Genes: kynU (Sulac_0080, G8TVL4)
  L-kynurenine + H2O = anthranilate + L-alanine + H(+) [RHEA:16813]
  3-hydroxy-L-kynurenine + H2O = 3-hydroxyanthranilate + L-alanine + H(+) [RHEA:25143]

Pathway: L-kynurenine degradation (amino-acid degradation) in Sulfobacillus acidophilus DSM 10332.
